Organism: Lolium perenne
Source: MapMan bin assignment (PLAZA 5.0)

Genes assigned to this bin (1):
- V3.Lp_chr5_0G11416

MapMan bin: Phytohormone action > jasmonic acid > biosynthesis > oxophytodienoate export protein (JASSY)
Identifier: 11.7.1.5
Parent bin: Phytohormone action > jasmonic acid > biosynthesis
